Organism: Novosphingobium sediminicola. Proteins placed by automatic annotation (unreviewed entries).

Sub-pathway: 2,5-dioxopentanoate from D-glucarate
Step 2 of 2: 5-dehydro-4-deoxyglucarate dehydratase (EC 4.2.1.41). Genes: GGR38_003412 (A0A7W6CKR4), GGR38_004309 (A0A7W6CP28)
  5-dehydro-4-deoxy-D-glucarate + H(+) = 2,5-dioxopentanoate + CO2 + H2O [RHEA:24608]

Pathway: D-glucarate degradation (carbohydrate acid metabolism) in Novosphingobium sediminicola.
